Organism: Mus musculus (translated from human by orthology)
Evidence: text mining, prediction, high-throughput screens or automatic expansion of pathway diagrams; not curated as such by hand

Text-mined or predicted regulation:
- Transcription factors without a cited paper, each regulates transcription of [this gene product]: Ctcf, Ets1, Hnf4a, Prdm14, Tfap2c [PAZAR, DoRothEA confidence D]; Gabpa, Tcf4 [ENCODE-proximal]

Target: Ssr2
Identifier: Q9CPW5
Protein name: Translocon-associated protein subunit beta